# Protein degradation > 26S proteasome > regulatory particle > non-ATPase subunits > RPN1 regulatory component

Organism: Galdieria sulphuraria
Source: MapMan bin assignment (Mercator4 X4, Ensembl Plants 39)

Genes assigned to this bin (1):
- Gasu_13820 (26S proteasome regulatory subunit N1)

Identifier: 19.2.2.2.1
Parent bin: Protein degradation > 26S proteasome > regulatory particle > non-ATPase subunits
